MapMan bin: Solute transport > channels > magnesium cation transporter (MMgT)
Species: Arabidopsis thaliana
Database: MapMan bin assignment (MapMan store resource 532)
Identifier: 24.3.13
Parent bin: Solute transport > channels

Genes assigned to this bin (1):
- AT5G03345 (membrane magnesium transporter-like protein)
